Organism: Fusarium oligoseptatum. Proteins placed by automatic annotation (unreviewed entries).

Sub-pathway: L-ornithine and urea from L-arginine
Step 1 of 1: arginase (EC 3.5.3.1). Genes: CEP52_002512 (A0A428UDD8)
  L-arginine + H2O = urea + L-ornithine [RHEA:20569]

Pathway: urea cycle (nitrogen metabolism) in Fusarium oligoseptatum.
